# Chromatin organisation > nucleosome remodeling > SWI/SNF chromatin remodeling complexes > plant-specific components > component DSSP-related

Organism: Aquilegia oxysepala
Source: MapMan bin assignment (PLAZA 5.0)

Genes assigned to this bin (1):
- Aqoxy3G03613

Identifier: 12.4.1.3.3
Parent bin: Chromatin organisation > nucleosome remodeling > SWI/SNF chromatin remodeling complexes > plant-specific components
